Two-component system - Coprobacter fastidiosus
KEGG pathway cfas02020
Organism: Coprobacter fastidiosus (Prokaryotes > Bacteria > Bacteroidota > Coprobacter)
Projected from a reference pathway through KEGG orthologs, so not all of it need apply to this organism.
Class: Environmental Information Processing > Signal transduction

## Interactions and regulation (reference wiring, genes placed by orthology)
- Orthophosphate is linked to Cfast33896_01070 [phoR] (relation type not given).
- Potassium cation activates Cfast33896_05420 [kdpD]/Cfast33896_22590 [kdpD].
- Cfast33896_05420 [kdpD]/Cfast33896_22590 [kdpD] activates Cfast33896_22580 [kdpE] by phosphorylation.
- Cfast33896_22580 [kdpE] induces expression of kdpA, kdpB and Cfast33896_05440 [kdpC].

## Genes
- Cfast33896_01070: HAMP domain-containing sensor histidine kinase [K07636; EC 2.7.13.3]
- Cfast33896_11210: alkaline phosphatase [K01077; EC 3.1.3.1]
- pstS (Cfast33896_23990): phosphate ABC transporter substrate-binding protein PstS [K02040]
- Cfast33896_01590: PstS family phosphate ABC transporter substrate-binding protein [K02040]
- Cfast33896_05420: sensor protein KdpD [K07646; EC 2.7.13.3]
- Cfast33896_22590: sensor histidine kinase KdpD [K07646; EC 2.7.13.3]
- Cfast33896_22580: response regulator [K07667]
- kdpA (Cfast33896_05460): potassium-transporting ATPase subunit KdpA [K01546]
- kdpB (Cfast33896_05450): potassium-transporting ATPase subunit KdpB [K01547; EC 7.2.2.6]
- Cfast33896_05440: K(+)-transporting ATPase subunit C [K01548]
- dnaA (Cfast33896_00010): chromosomal replication initiator protein DnaA [K02313]
- Cfast33896_24880: glutamine synthetase III [K01915; EC 6.3.1.2]
- Cfast33896_25690: glutamine synthetase III [K01915; EC 6.3.1.2]
- Cfast33896_08220: sigma-54 dependent transcriptional regulator [K07713]
- rpoN (Cfast33896_16150): RNA polymerase factor sigma-54 [K03092]
- Cfast33896_00320: hydrogenase small subunit [K06282; EC 1.12.99.6]
- Cfast33896_00310: nickel-dependent hydrogenase large subunit [K06281; EC 1.12.99.6]
- cybH (Cfast33896_00300): Ni/Fe-hydrogenase, b-type cytochrome subunit [K03620]
- glsA (Cfast33896_20770): glutaminase A [K01425; EC 3.5.1.2]
- Cfast33896_09810: cytochrome ubiquinol oxidase subunit I [K00425; EC 7.1.1.7]
- Cfast33896_09790: cytochrome d ubiquinol oxidase subunit II [K00426; EC 7.1.1.7]
- Cfast33896_23620: TolC family protein [K12340]
- Cfast33896_25920: TolC family protein [K12340]
- Cfast33896_08990: TolC family protein [K12340]
- Cfast33896_01040: polysaccharide biosynthesis/export family protein [K01991]
- Cfast33896_04790: polysaccharide biosynthesis/export family protein [K01991]
- Cfast33896_10130: polysaccharide biosynthesis/export family protein [K01991]
- Cfast33896_21150: low molecular weight protein-tyrosine-phosphatase [K25307; EC 3.1.3.48]
- Cfast33896_01050: polysaccharide biosynthesis tyrosine autokinase [K16692; EC 2.7.10.3]
- Cfast33896_04780: polysaccharide biosynthesis tyrosine autokinase [K16692; EC 2.7.10.3]
- Cfast33896_10140: tyrosine-protein kinase [K16692; EC 2.7.10.3]
- Cfast33896_19590: pectinesterase family protein [K01051; EC 3.1.1.11]
- Cfast33896_19650: pectinesterase family protein [K01051; EC 3.1.1.11]
- Cfast33896_08850: RNA polymerase sigma-70 factor [K23514]
- Cfast33896_02660: RNA polymerase sigma-70 factor [K23514]
- Cfast33896_10900: RNA polymerase sigma-70 factor [K23514]
- Cfast33896_19980: RNA polymerase sigma-70 factor [K23514]
